Type V secretion system in Candidatus Dadabacteria bacterium

Genome GCA_014075295.1 (Other_Bacteria); 1 of 4 orthologous groups present.

- TamB, Autotransporter translocation and assembly protein TamB (COG2911): GKS04_03620 (QMU56250.1, 1157 aa)
Not found in this genome: FhaC (COG2831), Hia (COG5295), EstA (COG5571)
